Organism: Gallibacterium genomosp. 2. Proteins placed by automatic annotation (unreviewed entries).

Sub-pathway: phosphatidylethanolamine from CDP-diacylglycerol
Step 2 of 2: phosphatidylserine decarboxylase (EC 4.1.1.65). Genes: psd (P375_01340, A0A0A2XPH3)
  a 1,2-diacyl-sn-glycero-3-phospho-L-serine + H(+) = a 1,2-diacyl-sn-glycero-3-phosphoethanolamine + CO2 [RHEA:20828]

Pathway: phosphatidylethanolamine biosynthesis (phospholipid metabolism) in Gallibacterium genomosp. 2.
